Pathway: Taurine and hypotaurine metabolism - Halomonas chromatireducens
KEGG pathway hco00430
Organism: Halomonas chromatireducens (Prokaryotes > Bacteria > other Gammaproteobacteria > Halomonas)
Projected from a reference pathway through KEGG orthologs, so not all of it need apply to this organism.
Class: Metabolism > Metabolism of other amino acids

Phosphate acetyltransferase-acetate kinase pathway, acetyl-CoA => acetate (module M00579, complete in this genome):
(1) Acetyl-CoA <=> Acetyl phosphate. Acetyl-CoA + Orthophosphate <=> CoA + Acetyl phosphate (R00230, EC 2.3.1.8). Catalysed by phosphate acetyltransferase: pta_1 (LOKO_00589); phosphate acetyltransferase: pta_2 (LOKO_00597).
(2) Acetyl phosphate <=> Acetate. ATP + Acetate <=> ADP + Acetyl phosphate (R00315, EC 2.7.2.1). Catalysed by acetate kinase: ackA_1 (LOKO_00588), ackA_2 (LOKO_00598).

Further reactions:
  L-Glutamate => 2-Oxoglutarate. L-Glutamate + NAD+ + H2O <=> 2-Oxoglutarate + Ammonia + NADH + H+ (R00243, EC 1.4.1.2). Catalysed by glutamate dehydrogenase: gdhB (LOKO_02664).
  Taurine => 5-L-Glutamyl-taurine. (5-L-Glutamyl)-peptide + Taurine <=> Peptide + 5-L-Glutamyl-taurine (R01687, EC 2.3.2.2). Catalysed by gamma-glutamyltranspeptidase / glutathione hydrolase: ggt (LOKO_02016), ywrD (LOKO_02879).
  L-Alanine <=> Pyruvate. L-Alanine + NAD+ + H2O <=> Pyruvate + Ammonia + NADH + H+ (R00396, EC 1.4.1.1). Catalysed by alanine dehydrogenase: ald (LOKO_02999).

Modules complete in this genome:
  Phosphate acetyltransferase-acetate kinase pathway, acetyl-CoA => acetate (M00579)
